# Protein biosynthesis > aminoacyl-tRNA synthetase activities > asparagine-tRNA ligase

Organism: Glycine max
Source: MapMan bin assignment (PLAZA 5.0)

Genes assigned to this bin (6):
LOC100790605, LOC100796860, LOC100804064, LOC100787363, LOC100801732, LOC100800893

Identifier: 17.2.3
Parent bin: Protein biosynthesis > aminoacyl-tRNA synthetase activities
